A KEGG organism pathway
Organism: Pseudomonas maumuensis (Prokaryotes > Bacteria > other Gammaproteobacteria > Pseudomonas)
Genes are placed on KEGG's reference pathway by orthology. The organism may not use every step.

Reaction sequence 1
(1) GTP => 2,5-Diamino-6-(5-phospho-D-ribosylamino)pyrimidin-4(3H)-one. GTP + 4 H2O <=> Formate + 2,5-Diamino-6-(5-phospho-D-ribosylamino)pyrimidin-4(3H)-one + 2 Orthophosphate (R00425, EC 3.5.4.25). Catalysed by GTP cyclohydrolase II: ribA (KSS90_02830), ribA (KSS90_10385); 3,4-dihydroxy 2-butanone 4-phosphate synthase / GTP cyclohydrolase II: KSS90_15240, KSS90_02800.
(2) 2,5-Diamino-6-(5-phospho-D-ribosylamino)pyrimidin-4(3H)-one => 5-Amino-6-(5'-phosphoribosylamino)uracil. 2,5-Diamino-6-(5-phospho-D-ribosylamino)pyrimidin-4(3H)-one + H2O <=> 5-Amino-6-(5'-phosphoribosylamino)uracil + Ammonia (R03459, EC 3.5.4.26). Catalysed by diaminohydroxyphosphoribosylaminopyrimidine deaminase / 5-amino-6-(5-phosphoribosylamino)uracil reductase: ribD (KSS90_02790), ribD (KSS90_10400).
(3) 5-Amino-6-(5'-phosphoribosylamino)uracil => 5-Amino-6-(5'-phospho-D-ribitylamino)uracil. 5-Amino-6-(5'-phospho-D-ribitylamino)uracil + NADP+ <=> 5-Amino-6-(5'-phosphoribosylamino)uracil + NADPH + H+ (R03458, EC 1.1.1.193). Catalysed by diaminohydroxyphosphoribosylaminopyrimidine deaminase / 5-amino-6-(5-phosphoribosylamino)uracil reductase: ribD.
(4) 5-Amino-6-(5'-phospho-D-ribitylamino)uracil => 5-Amino-6-(1-D-ribitylamino)uracil. 5-Amino-6-(5'-phospho-D-ribitylamino)uracil + H2O <=> 5-Amino-6-(1-D-ribitylamino)uracil + Orthophosphate (R07280, EC 3.1.3.104). Catalysed by FMN hydrolase / 5-amino-6-(5-phospho-D-ribitylamino)uracil phosphatase: KSS90_00685.
(5) New starting compound: D-Ribulose 5-phosphate => L-3,4-Dihydroxybutan-2-one 4-phosphate. D-Ribulose 5-phosphate <=> L-3,4-Dihydroxybutan-2-one 4-phosphate + Formate (R07281, EC 4.1.99.12). Catalysed by 3,4-dihydroxy 2-butanone 4-phosphate synthase: ribB (KSS90_02880); 3,4-dihydroxy 2-butanone 4-phosphate synthase / GTP cyclohydrolase II: KSS90_15240, KSS90_02800.
(6) 5-Amino-6-(1-D-ribitylamino)uracil + L-3,4-Dihydroxybutan-2-one 4-phosphate => 6,7-Dimethyl-8-(D-ribityl)lumazine. 5-Amino-6-(1-D-ribitylamino)uracil + L-3,4-Dihydroxybutan-2-one 4-phosphate <=> 6,7-Dimethyl-8-(D-ribityl)lumazine + 2 H2O + Orthophosphate (R04457, EC 2.5.1.78). Catalysed by 6,7-dimethyl-8-ribityllumazine synthase: ribE (KSS90_02805).
(7) 6,7-Dimethyl-8-(D-ribityl)lumazine => Riboflavin. 2 6,7-Dimethyl-8-(D-ribityl)lumazine <=> Riboflavin + 5-Amino-6-(1-D-ribitylamino)uracil (R00066, EC 2.5.1.9). Catalysed by riboflavin synthase: KSS90_02795.
(8) Riboflavin => FMN. ATP + Riboflavin <=> ADP + FMN (R00549, EC 2.7.1.26). Catalysed by riboflavin kinase / FMN adenylyltransferase: ribF (KSS90_22040).
(9) FMN => FAD. ATP + FMN <=> Diphosphate + FAD (R00161, EC 2.7.7.2). Catalysed by riboflavin kinase / FMN adenylyltransferase: ribF.

Further reactions
- FMN => Riboflavin. FMN + H2O <=> Riboflavin + Orthophosphate (R00548, EC 3.1.3.102). Catalysed by FMN hydrolase / 5-amino-6-(5-phospho-D-ribitylamino)uracil phosphatase: KSS90_00685.
- Reduced FMN => Dimethylbenzimidazole. Reduced FMN + Oxygen <=> Dimethylbenzimidazole + D-Erythrose 4-phosphate + H2O (R09083, EC 1.13.11.79). Catalysed by 5,6-dimethylbenzimidazole synthase: bluB (KSS90_06960).
- Dimethylallyl phosphate + Reduced FMN => Prenylated FMNH2. Dimethylallyl phosphate + Reduced FMN <=> Prenylated FMNH2 + Orthophosphate (R11225, EC 2.5.1.129). Catalysed by flavin prenyltransferase: ubiX (KSS90_03005).
- FMN => Reduced FMN. Reduced FMN + NADP+ <=> FMN + NADPH + H+ (R05706, EC 1.5.1.38). Catalysed by FMN reductase: ssuE (KSS90_24430).
- Dimethylallyl diphosphate => Dimethylallyl phosphate. Dimethylallyl diphosphate + H2O <=> Dimethylallyl phosphate + Orthophosphate (R12896, EC 3.6.1.-). Catalysed by ADP-ribose diphosphatase: KSS90_22965.

The pathway described above: Riboflavin metabolism - Pseudomonas maumuensis
KEGG pathway pmam00740
Class: Metabolism > Metabolism of cofactors and vitamins

Modules complete in this genome
- Riboflavin biosynthesis, plants and bacteria, GTP => riboflavin/FMN/FAD (M00125)
